L-valine biosynthesis in Azospirillum cavernae

Class: Amino-acid biosynthesis. Proteins placed by automatic annotation (unreviewed entries).

Sub-pathway: L-valine from pyruvate
Step 1 of 4: acetolactate synthase (EC 2.2.1.6). Genes: D3877_06850 (A0A418W2N2), D3877_06855 (A0A418W2X8)
  2 pyruvate + H(+) = (2S)-2-acetolactate + CO2 [RHEA:25249]
Step 2 of 4: ketol-acid reductoisomerase (NADP(+)) (EC 1.1.1.86); ketol-acid reductoisomerase [NAD(P)(+)] (EC 1.1.1.383). Genes: ilvC (D3877_06845, A0A418W2N1)
  (2R)-2,3-dihydroxy-3-methylbutanoate + NADP(+) = (2S)-2-acetolactate + NADPH + H(+) [RHEA:22068]
  (2R,3R)-2,3-dihydroxy-3-methylpentanoate + NADP(+) = (S)-2-ethyl-2-hydroxy-3-oxobutanoate + NADPH + H(+) [RHEA:13493]
Step 3 of 4: dihydroxy-acid dehydratase (EC 4.2.1.9). Genes: ilvD (D3877_26720, A0A418VMQ1)
  (2R,3R)-2,3-dihydroxy-3-methylpentanoate = (S)-3-methyl-2-oxopentanoate + H2O [RHEA:27694]
  (2R)-2,3-dihydroxy-3-methylbutanoate = 3-methyl-2-oxobutanoate + H2O [RHEA:24809]
Step 4 of 4: branched-chain-amino-acid transaminase (EC 2.6.1.42). Genes: ilvE (D3877_11070, A0A418W4P6)
  L-leucine + 2-oxoglutarate = 4-methyl-2-oxopentanoate + L-glutamate [RHEA:18321]
  L-isoleucine + 2-oxoglutarate = (S)-3-methyl-2-oxopentanoate + L-glutamate [RHEA:24801]
  L-valine + 2-oxoglutarate = 3-methyl-2-oxobutanoate + L-glutamate [RHEA:24813]
